# Vesicle trafficking > endomembrane trafficking > ESCRT (Endosomal Sorting Complex Required for Transport) complexes > ESCRT-II complex

Organism: Chondrus crispus
Source: MapMan bin assignment (Mercator4 X4, Ensembl Plants 39)

Vesicle trafficking > endomembrane trafficking > ESCRT (Endosomal Sorting Complex Required for Transport) complexes > ESCRT-II complex > VPS22 component (1):
CHC_T00008843001

Vesicle trafficking > endomembrane trafficking > ESCRT (Endosomal Sorting Complex Required for Transport) complexes > ESCRT-II complex > VPS25 component (1):
- CHC_T00003668001 (hypothetical protein)

Identifier: 22.6.4.2
Parent bin: Vesicle trafficking > endomembrane trafficking > ESCRT (Endosomal Sorting Complex Required for Transport) complexes
Child terms with annotated genes: Vesicle trafficking > endomembrane trafficking > ESCRT (Endosomal Sorting Complex Required for Transport) complexes > ESCRT-II complex > VPS22 component (1); Vesicle trafficking > endomembrane trafficking > ESCRT (Endosomal Sorting Complex Required for Transport) complexes > ESCRT-II complex > VPS25 component (1)
